Pantothenate/CoA biosynthesis in Spartinivicinus ruber S2-4-1H

Genome GCF_011009015.1 (Gammaproteobacteria); 8 of 13 orthologous groups present.

- PanB, Ketopantoate hydroxymethyltransferase (COG0413; EC 2.1.2.11): G4Y78_RS25820 (WP_163835832.1, 265 aa)
  (6R)-5,10-methylene-5,6,7,8-tetrahydrofolate + 3-methyl-2-oxobutanoate + H2O = 2-dehydropantoate + (6S)-5,6,7,8-tetrahydrofolate
- PanE, Ketopantoate reductase (COG1893; EC 1.1.1.169): G4Y78_RS08500 (WP_163832613.1, 306 aa)
  (R)-pantoate + NADP(+) = 2-dehydropantoate + NADPH + H(+)
- PanD, Aspartate 1-decarboxylase (COG0853; EC 4.1.1.11): G4Y78_RS25830 (WP_163835837.1, 126 aa)
  L-aspartate + H(+) = beta-alanine + CO2
- GadA, Aspartate 1-decarboxylase (COG0076; EC 4.1.1.11): G4Y78_RS25060 (WP_163835607.1, 758 aa)
  L-aspartate + H(+) = beta-alanine + CO2
- PanC, Pantothenate synthetase (pantoate--beta-alanine ligase, AMP-forming) (COG0414; EC 6.3.2.1): G4Y78_RS25825 (WP_163835834.1, 282 aa)
  (R)-pantoate + beta-alanine + ATP = (R)-pantothenate + AMP + diphosphate + H(+)
- CoaBC, Phosphopantothenoylcysteine synthetase (COG0452; EC 4.1.1.36;EC 6.3.2.5): G4Y78_RS02165 (WP_163831214.1, 406 aa)
  N-[(R)-4-phosphopantothenoyl]-L-cysteine + H(+) = (R)-4'-phosphopantetheine + CO2; (R)-4'-phosphopantothenate + L-cysteine + CTP = N-[(R)-4-phosphopantothenoyl]-L-cysteine + CMP + diphosphate + H(+)
- CoaD, Phosphopantetheine adenylyltransferase (COG0669; EC 2.7.7.3): G4Y78_RS02110 (WP_163831193.1, 162 aa)
  (R)-4'-phosphopantetheine + ATP + H(+) = 3'-dephospho-CoA + diphosphate
- CoaE, Dephospho-CoA kinase (COG0237; EC 2.7.1.24): G4Y78_RS08430 (WP_163832602.1, 201 aa)
  3'-dephospho-CoA + ATP = ADP + CoA + H(+)
Not found in this genome: aPPS (COG1701), CoaA (COG1072), PanK (COG5146), PoK (COG1829), CAB4 (COG1019)
